Solute transport > carrier-mediated transport > ZIP family > metal cation transporter (ZIP13-type)
Ostreococcus lucimarinus, MapMan bin assignment (Mercator4 X4, Ensembl Plants 39)

Identifier: 24.2.11.2
Parent bin: Solute transport > carrier-mediated transport > ZIP family

Genes assigned to this bin (1):
- OSTLU_86026 (ZIP family transporter: zinc ion)
